EMBL GEMs Neisseria weaveri NCTC13585: Valine, leucine, and isoleucine metabolism
Organism: Neisseria weaveri NCTC13585
16 reactions and 13 genes.
The model file names no subsystems; reactions are grouped by the subsystem or pathway that their identifiers have in BiGG, VMH, KEGG or MetaCyc, so a group may be only a fragment of its pathway.

- (R)-2,3-Dihydroxy-3-methylbutanoate => 3-Methyl-2-oxobutanoate + H2O in the cytosol. Dihydroxy-acid dehydratase (2,3-dihydroxy-3-methylbutanoate) (EC 4.2.1.9), encoded by WP_004285779.1 or WP_064130334.1.
- 3-Methyl-2-oxobutanoate + Acetyl-CoA + H2O => 3-Carboxy-3-hydroxy-4-methylpentanoate + Coenzyme A + H+ in the cytosol. 2-isopropylmalate synthase (EC 2.3.3.13), encoded by WP_064130257.1.
- 2-Isopropylmaleate + H2O <=> 3-Carboxy-3-hydroxy-4-methylpentanoate in the cytosol. 2-isopropylmalate hydratase (EC 4.2.1.33), encoded by WP_064131001.1 or (WP_004283397.1 and WP_064131001.1).
- 2-Oxoglutarate + L-Valine <=> 3-Methyl-2-oxobutanoate + L-Glutamate in the cytosol. Valine transaminase (EC 2.6.1.6), encoded by WP_004285056.1.
- 3-Methyl-2-oxobutanoate + L-Alanine => Pyruvate + L-Valine in the cytosol. Valine-pyruvate aminotransferase (EC 2.6.1.66), encoded by WP_064130800.1.
- 2-Oxobutanoate + H+ + Pyruvate => (S)-2-Aceto-2-hydroxybutanoate + CO2 in the cytosol. 2-aceto-2-hydroxybutanoate synthase (EC 2.2.1.6), encoded by WP_004285070.1 and WP_081463209.1.
- (S)-2-Aceto-2-hydroxybutanoate + H+ + Nicotinamide adenine dinucleotide phosphate - reduced <=> (R)-2,3-Dihydroxy-3-methylpentanoate + Nicotinamide adenine dinucleotide phosphate in the cytosol. Ketol-acid reductoisomerase (2-Acetolactate) (EC 1.1.1.86), encoded by WP_004285075.1.
- (R)-2,3-Dihydroxy-3-methylpentanoate => (S)-3-Methyl-2-oxopentanoate + H2O in the cytosol. Dihydroxy-acid dehydratase (2,3-dihydroxy-3-methylpentanoate) (EC 4.2.1.9), encoded by WP_004285779.1 or WP_064130334.1.
- 2-Oxoglutarate + L-Isoleucine <=> (S)-3-Methyl-2-oxopentanoate + L-Glutamate in the cytosol. Isoleucine transaminase (EC 2.6.1.42), encoded by WP_004285056.1.
- 4-Methyl-2-oxopentanoate + L-Glutamate => 2-Oxoglutarate + L-Leucine in the cytosol. Leucine transaminase (irreversible) (EC 2.6.1.67), encoded by WP_004285056.1 or WP_064130238.1.
- H+ + 2 Pyruvate => (S)-2-Acetolactate + CO2 in the cytosol. Acetolactate synthase (EC 2.2.1.6), encoded by WP_004285070.1 and WP_081463209.1.
- (R)-2,3-Dihydroxy-3-methylbutanoate + Nicotinamide adenine dinucleotide phosphate <=> (S)-2-Acetolactate + H+ + Nicotinamide adenine dinucleotide phosphate - reduced in the cytosol. Ketol-acid reductoisomerase (2,3-dihydroxy-3-methylbutanoate) (EC 1.1.1.86), encoded by WP_004285075.1.
- 3-Carboxy-2-hydroxy-4-methylpentanoate + Nicotinamide adenine dinucleotide => 3-Carboxy-4-methyl-2-oxopentanoate + H+ + Nicotinamide adenine dinucleotide - reduced in the cytosol. 3-isopropylmalate dehydrogenase (EC 1.1.1.85), encoded by WP_064130403.1.
- 3-Carboxy-4-methyl-2-oxopentanoate + H+ => 4-Methyl-2-oxopentanoate + CO2 in the cytosol. 2-Oxo-4-methyl-3-carboxypentanoate decarboxylation (EC 1.1.1.85), spontaneous (no gene).
- 3-Carboxy-2-hydroxy-4-methylpentanoate <=> 2-Isopropylmaleate + H2O in the cytosol. 3-isopropylmalate dehydratase (EC 4.2.1.33), encoded by WP_064131001.1 or (WP_004283397.1 and WP_064131001.1).
- L-Threonine => 2-Oxobutanoate + Ammonium in the cytosol. L-threonine deaminase (EC 4.3.1.19), encoded by WP_004285093.1.